# Purine metabolism - Coprinopsis cinerea (gray shag)
KEGG pathway cci00230
Organism: Coprinopsis cinerea (gray shag) (Eukaryotes > Fungi > Basidiomycetes > Agaricomycetes)
Genes are placed on KEGG's reference pathway by orthology. The organism may not use every step.
Class: Metabolism > Nucleotide metabolism

[De novo purine biosynthesis, PRPP + glutamine => IMP (module M00048, complete in this genome)]
1. 5-Phospho-alpha-D-ribose 1-diphosphate + L-Glutamine => 5-Phosphoribosylamine. 5-Phosphoribosylamine + Diphosphate + L-Glutamate <=> L-Glutamine + 5-Phospho-alpha-D-ribose 1-diphosphate + H2O (R01072, EC 2.4.2.14). Catalysed by amidophosphoribosyltransferase: CC1G_01222.
2. 5-Phosphoribosylamine => 5'-Phosphoribosylglycinamide. ATP + 5-Phosphoribosylamine + Glycine <=> ADP + Orthophosphate + 5'-Phosphoribosylglycinamide (R04144, EC 6.3.4.13). Catalysed by phosphoribosylamine--glycine ligase / phosphoribosylformylglycinamidine cyclo-ligase: CC1G_01782.
3. 5'-Phosphoribosylglycinamide => 5'-Phosphoribosyl-N-formylglycinamide. 10-Formyltetrahydrofolate + 5'-Phosphoribosylglycinamide <=> Tetrahydrofolate + 5'-Phosphoribosyl-N-formylglycinamide (R04325, EC 2.1.2.2). Catalysed by phosphoribosylglycinamide formyltransferase: CC1G_04353.
4. 5'-Phosphoribosyl-N-formylglycinamide => 2-(Formamido)-N1-(5'-phosphoribosyl)acetamidine. ATP + 5'-Phosphoribosyl-N-formylglycinamide + L-Glutamine + H2O <=> ADP + Orthophosphate + 2-(Formamido)-N1-(5'-phosphoribosyl)acetamidine + L-Glutamate (R04463, EC 6.3.5.3). Catalysed by phosphoribosylformylglycinamidine synthase: CC1G_11804.
5. 2-(Formamido)-N1-(5'-phosphoribosyl)acetamidine => Aminoimidazole ribotide. ATP + 2-(Formamido)-N1-(5'-phosphoribosyl)acetamidine <=> ADP + Orthophosphate + Aminoimidazole ribotide (R04208, EC 6.3.3.1). Catalysed by phosphoribosylamine--glycine ligase / phosphoribosylformylglycinamidine cyclo-ligase: CC1G_01782.
6. Aminoimidazole ribotide => 5-Carboxyamino-1-(5-phospho-D-ribosyl)imidazole. Reaction R07404. No gene is listed for this step.
7. 5-Carboxyamino-1-(5-phospho-D-ribosyl)imidazole <=> 1-(5-Phospho-D-ribosyl)-5-amino-4-imidazolecarboxylate. Reaction R07405. No gene is listed for this step.
* Alternative to steps 6-7: Aminoimidazole ribotide <=> 1-(5-Phospho-D-ribosyl)-5-amino-4-imidazolecarboxylate. 1-(5-Phospho-D-ribosyl)-5-amino-4-imidazolecarboxylate <=> Aminoimidazole ribotide + CO2 (R04209, EC 4.1.1.21). Catalysed by phosphoribosylaminoimidazole carboxylase: CC1G_11091.
8. 1-(5-Phospho-D-ribosyl)-5-amino-4-imidazolecarboxylate <=> 1-(5'-Phosphoribosyl)-5-amino-4-(N-succinocarboxamide)-imidazole. ATP + 1-(5-Phospho-D-ribosyl)-5-amino-4-imidazolecarboxylate + L-Aspartate <=> ADP + Orthophosphate + 1-(5'-Phosphoribosyl)-5-amino-4-(N-succinocarboxamide)-imidazole (R04591, EC 6.3.2.6). Catalysed by phosphoribosylaminoimidazole-succinocarboxamide synthase: CC1G_05887.
9. 1-(5'-Phosphoribosyl)-5-amino-4-(N-succinocarboxamide)-imidazole <=> 1-(5'-Phosphoribosyl)-5-amino-4-imidazolecarboxamide. 1-(5'-Phosphoribosyl)-5-amino-4-(N-succinocarboxamide)-imidazole <=> Fumarate + 1-(5'-Phosphoribosyl)-5-amino-4-imidazolecarboxamide (R04559, EC 4.3.2.2). Catalysed by adenylosuccinate lyase: CC1G_08733.
10. 1-(5'-Phosphoribosyl)-5-amino-4-imidazolecarboxamide => 1-(5'-Phosphoribosyl)-5-formamido-4-imidazolecarboxamide. 10-Formyltetrahydrofolate + 1-(5'-Phosphoribosyl)-5-amino-4-imidazolecarboxamide <=> Tetrahydrofolate + 1-(5'-Phosphoribosyl)-5-formamido-4-imidazolecarboxamide (R04560, EC 2.1.2.3). Catalysed by phosphoribosylaminoimidazolecarboxamide formyltransferase / IMP cyclohydrolase: CC1G_08365.
11. 1-(5'-Phosphoribosyl)-5-formamido-4-imidazolecarboxamide <=> IMP. IMP + H2O <=> 1-(5'-Phosphoribosyl)-5-formamido-4-imidazolecarboxamide (R01127, EC 3.5.4.10). Catalysed by phosphoribosylaminoimidazolecarboxamide formyltransferase / IMP cyclohydrolase: CC1G_08365.

[Adenine ribonucleotide biosynthesis, IMP => ADP,ATP (module M00049, complete in this genome)]
1. IMP => N6-(1,2-Dicarboxyethyl)-AMP. GTP + IMP + L-Aspartate <=> GDP + Orthophosphate + N6-(1,2-Dicarboxyethyl)-AMP (R01135, EC 6.3.4.4). Catalysed by adenylosuccinate synthase: CC1G_10072.
2. N6-(1,2-Dicarboxyethyl)-AMP => AMP. N6-(1,2-Dicarboxyethyl)-AMP <=> Fumarate + AMP (R01083, EC 4.3.2.2). Catalysed by adenylosuccinate lyase: CC1G_08733.
3. AMP <=> ADP. ATP + AMP <=> 2 ADP (R00127, EC 2.7.4.3). Catalysed by adenylate kinase: CC1G_06132; adenylate kinase: CC1G_03643. Alternatively: Nucleoside triphosphate + AMP <=> NDP + ADP (R00333, EC 2.7.4.10). Catalysed by nucleoside-triphosphate--adenylate kinase: CC1G_04198.
4. ADP <=> ATP. ATP + NDP <=> ADP + Nucleoside triphosphate (R00331, EC 2.7.4.6). Catalysed by nucleoside-diphosphate kinase: CC1G_03855.

[Guanine ribonucleotide biosynthesis, IMP => GDP,GTP (module M00050, complete in this genome)]
1. IMP => Xanthosine 5'-phosphate. IMP + NAD+ + H2O <=> Xanthosine 5'-phosphate + NADH + H+ (R01130, EC 1.1.1.205). Catalysed by IMP dehydrogenase: CC1G_09717.
2. Xanthosine 5'-phosphate => GMP. ATP + Xanthosine 5'-phosphate + Ammonia <=> AMP + Diphosphate + GMP (R01230, EC 6.3.5.2). Catalysed by GMP synthase (glutamine-hydrolysing): CC1G_11893. Alternatively: ATP + Xanthosine 5'-phosphate + L-Glutamine + H2O <=> AMP + Diphosphate + GMP + L-Glutamate (R01231, EC 6.3.5.2). Catalysed by GMP synthase (glutamine-hydrolysing): CC1G_11893.
3. GMP <=> GDP. ATP + GMP <=> ADP + GDP (R00332, EC 2.7.4.8). Catalysed by guanylate kinase: CC1G_13164.
4. GDP <=> GTP. ATP + GDP <=> ADP + GTP (R00330, EC 2.7.4.6). Catalysed by nucleoside-diphosphate kinase: CC1G_03855.

[Deoxyribonucleotide biosynthesis, ADP/GDP/CDP/UDP => dATP/dGTP/dCTP/dUTP (module M00053, complete in this genome)]
1. ADP => dADP. dADP + Thioredoxin disulfide + H2O <=> Thioredoxin + ADP (R02017, EC 1.17.4.1). Catalysed by ribonucleoside-diphosphate reductase subunit M1: CC1G_03383; ribonucleoside-diphosphate reductase subunit M2: CC1G_00200, CC1G_00201.
2. dADP <=> dATP. ATP + dADP <=> ADP + dATP (R01137, EC 2.7.4.6). Catalysed by nucleoside-diphosphate kinase: CC1G_03855.
3. New starting compound: GDP => dGDP. dGDP + Thioredoxin disulfide + H2O <=> GDP + Thioredoxin (R02019, EC 1.17.4.1). Catalysed by ribonucleoside-diphosphate reductase subunit M1: CC1G_03383; ribonucleoside-diphosphate reductase subunit M2: CC1G_00200, CC1G_00201.
4. dGDP <=> dGTP. ATP + dGDP <=> ADP + dGTP (R01857, EC 2.7.4.6). Catalysed by nucleoside-diphosphate kinase: CC1G_03855.
5. New starting compound: CDP => dCDP. dCDP + Thioredoxin disulfide + H2O <=> Thioredoxin + CDP (R02024, EC 1.17.4.1). Catalysed by ribonucleoside-diphosphate reductase subunit M1: CC1G_03383; ribonucleoside-diphosphate reductase subunit M2: CC1G_00200, CC1G_00201.
6. dCDP => dCTP. ATP + dCDP <=> ADP + dCTP (R02326, EC 2.7.4.6). Catalysed by nucleoside-diphosphate kinase: CC1G_03855.
7. New starting compound: UDP => dUDP. dUDP + Thioredoxin disulfide + H2O <=> Thioredoxin + UDP (R02018, EC 1.17.4.1). Catalysed by ribonucleoside-diphosphate reductase subunit M1: CC1G_03383; ribonucleoside-diphosphate reductase subunit M2: CC1G_00200, CC1G_00201.
8. dUDP => dUTP. ATP + dUDP <=> ADP + dUTP (R02331, EC 2.7.4.6). Catalysed by nucleoside-diphosphate kinase: CC1G_03855.

[Adenine ribonucleotide degradation, AMP => Urate (module M00958, partly present)]
1. AMP => IMP. AMP + H2O <=> IMP + Ammonia (R00181, EC 3.5.4.6). Catalysed by AMP deaminase: CC1G_03349.
2. IMP => Inosine. IMP + H2O <=> Inosine + Orthophosphate (R01126, EC 3.1.3.5). Catalysed by 5'-nucleotidase: CC1G_09018, CC1G_05151.
3. From the substrate of step 1: AMP => Adenosine. AMP + H2O <=> Adenosine + Orthophosphate (R00183, EC 3.1.3.5). Catalysed by 5'-nucleotidase: CC1G_09018, CC1G_05151.
4. Adenosine => Inosine. Adenosine + H2O <=> Inosine + Ammonia (R01560, EC 3.5.4.4). Catalysed by adenosine deaminase CECR1: CC1G_01144.
5. Inosine <=> Hypoxanthine. Inosine + Orthophosphate <=> Hypoxanthine + alpha-D-Ribose 1-phosphate (R01863, EC 2.4.2.1). Catalysed by purine-nucleoside phosphorylase: CC1G_09831.
6. Hypoxanthine => Xanthine. Reaction R01768 or R01769. No gene is listed for this step.
7. Xanthine => Urate. Reaction R02103 or R02107. No gene is listed for this step.

[Purine degradation, xanthine => urea (module M00546, partly present)]
1. Xanthine => Urate. Reaction R02103 or R02107. No gene is listed for this step.
2. Urate => 5-Hydroxyisourate. Urate + Oxygen + H2O <=> 5-Hydroxyisourate + Hydrogen peroxide (R02106, EC 1.7.3.3). Catalysed by urate oxidase: CC1G_04058.
3. 5-Hydroxyisourate => 5-Hydroxy-2-oxo-4-ureido-2,5-dihydro-1H-imidazole-5-carboxylate. 5-Hydroxyisourate + H2O <=> 5-Hydroxy-2-oxo-4-ureido-2,5-dihydro-1H-imidazole-5-carboxylate (R06601, EC 3.5.2.17). Catalysed by 5-hydroxyisourate hydrolase: CC1G_13707.
4. 5-Hydroxy-2-oxo-4-ureido-2,5-dihydro-1H-imidazole-5-carboxylate => (S)-Allantoin. Reaction R06604. No gene is listed for this step.
5. (S)-Allantoin <=> Allantoate. (S)-Allantoin + H2O <=> Allantoate (R02425, EC 3.5.2.5). Catalysed by allantoinase: CC1G_06842.
6. Allantoate <=> Urea. Allantoate + H2O <=> (S)-Ureidoglycolate + Urea (R02422, EC 3.5.3.4). Catalysed by allantoicase: CC1G_03207.

[Guanine ribonucleotide degradation, GMP => Urate (module M00959, partly present)]
1. GMP => Guanosine. GMP + H2O <=> Guanosine + Orthophosphate (R01227, EC 3.1.3.5). Catalysed by 5'-nucleotidase: CC1G_09018, CC1G_05151.
2. Guanosine <=> Guanine. Guanosine + Orthophosphate <=> Guanine + alpha-D-Ribose 1-phosphate (R02147, EC 2.4.2.1). Catalysed by purine-nucleoside phosphorylase: CC1G_09831.
3. Guanine => Xanthine. Guanine + H2O <=> Xanthine + Ammonia (R01676, EC 3.5.4.3). Catalysed by guanine deaminase: CC1G_01018.
4. Xanthine => Urate. Reaction R02103 or R02107. No gene is listed for this step.

[Further reactions]
* D-Ribose 5-phosphate => 5-Phospho-alpha-D-ribose 1-diphosphate. ATP + D-Ribose 5-phosphate <=> AMP + 5-Phospho-alpha-D-ribose 1-diphosphate (R01049, EC 2.7.6.1). Catalysed by ribose-phosphate pyrophosphokinase: CC1G_11297, CC1G_06075.
* 1-(5'-Phosphoribosyl)-5-amino-4-imidazolecarboxamide <=> 5-Amino-4-imidazolecarboxyamide. 1-(5'-Phosphoribosyl)-5-amino-4-imidazolecarboxamide + Diphosphate <=> 5-Amino-4-imidazolecarboxyamide + 5-Phospho-alpha-D-ribose 1-diphosphate (R04378, EC 2.4.2.7). Catalysed by adenine phosphoribosyltransferase: CC1G_00237.
* Adenine <=> Deoxyadenosine. Deoxyadenosine + Orthophosphate <=> Adenine + 2-Deoxy-D-ribose 1-phosphate (R02557, EC 2.4.2.1). Catalysed by purine-nucleoside phosphorylase: CC1G_09831.
* dAMP <=> dADP. ATP + dAMP <=> ADP + dADP (R01547, EC 2.7.4.3). Catalysed by adenylate kinase: CC1G_06132; adenylate kinase: CC1G_03643.
* dAMP <=> Deoxyadenosine. dAMP + H2O <=> Deoxyadenosine + Orthophosphate (R02088, EC 3.1.3.5, 3.1.3.89). Catalysed by 5'-nucleotidase: CC1G_09018, CC1G_05151; 5'-deoxynucleotidase: CC1G_08366.
* Deoxyadenosine => Deoxyinosine. Deoxyadenosine + H2O <=> Deoxyinosine + Ammonia (R02556, EC 3.5.4.4). Catalysed by adenosine deaminase CECR1: CC1G_01144.
* Deoxyinosine <=> Hypoxanthine. Deoxyinosine + Orthophosphate <=> Hypoxanthine + 2-Deoxy-D-ribose 1-phosphate (R02748, EC 2.4.2.1). Catalysed by purine-nucleoside phosphorylase: CC1G_09831.
* AMP <=> Adenine. AMP + Diphosphate <=> Adenine + 5-Phospho-alpha-D-ribose 1-diphosphate (R00190, EC 2.4.2.7). Catalysed by adenine phosphoribosyltransferase: CC1G_00237.
* Adenosine <=> AMP. ATP + Adenosine <=> ADP + AMP (R00185, EC 2.7.1.20). Catalysed by adenosine kinase: CC1G_00634.
* Adenosine <=> Adenine. Adenosine + Orthophosphate <=> Adenine + alpha-D-Ribose 1-phosphate (R01561, EC 2.4.2.1). Catalysed by purine-nucleoside phosphorylase: CC1G_09831.
* Xanthosine 5'-phosphate => Xanthosine. Xanthosine 5'-phosphate + H2O <=> Xanthosine + Orthophosphate (R02719, EC 3.1.3.5). Catalysed by 5'-nucleotidase: CC1G_09018, CC1G_05151.
* Xanthosine <=> Xanthine. Xanthosine + Orthophosphate <=> Xanthine + alpha-D-Ribose 1-phosphate (R02297, EC 2.4.2.1). Catalysed by purine-nucleoside phosphorylase: CC1G_09831.
* Urea => HCO3- + Ammonia. Urea + 2 H2O <=> HCO3- + 2 Ammonia (R13420, EC 3.5.1.5). Catalysed by urease: CC1G_10059.
* ADP => AMP. ADP + H2O <=> AMP + Orthophosphate (R00122, EC 3.6.1.5). Catalysed by Golgi apyrase: CC1G_01031.
* ADP => P1,P4-Bis(5'-adenosyl)tetraphosphate. ADP + ATP <=> Orthophosphate + P1,P4-Bis(5'-adenosyl)tetraphosphate (R00126, EC 2.7.7.53). Catalysed by sulfate adenylyltransferase (ADP) / ATP adenylyltransferase: CC1G_14183.
* ATP => ADP. ATP + H2O <=> ADP + Orthophosphate (R00086, EC 3.6.1.5). Catalysed by Golgi apyrase: CC1G_01031.
* ATP => 3',5'-Cyclic AMP. ATP <=> 3',5'-Cyclic AMP + Diphosphate (R00089, EC 4.6.1.1). Catalysed by adenylate cyclase: CC1G_02340.
* GDP => GMP. GDP + H2O <=> GMP + Orthophosphate (R00328, EC 3.6.1.5). Catalysed by Golgi apyrase: CC1G_01031.
* dGTP => dGMP. dGTP + H2O <=> dGMP + Diphosphate (R01855, EC 3.6.1.-). Catalysed by XTP/dITP diphosphohydrolase: CC1G_08181.
* dGMP <=> Deoxyguanosine. dGMP + H2O <=> Deoxyguanosine + Orthophosphate (R01968, EC 3.1.3.5, 3.1.3.89). Catalysed by 5'-nucleotidase: CC1G_09018, CC1G_05151; 5'-deoxynucleotidase: CC1G_08366.
* dGMP <=> dGDP. ATP + dGMP <=> ADP + dGDP (R02090, EC 2.7.4.8). Catalysed by guanylate kinase: CC1G_13164.
* N6-Succino-2-amino-2'-deoxyadenylate => dZMP. N6-Succino-2-amino-2'-deoxyadenylate <=> dZMP + Fumarate (R12851, EC 4.3.2.2). Catalysed by adenylosuccinate lyase: CC1G_08733.
* dZMP => dZDP. dZMP + ATP <=> dZDP + ADP (R12852, EC 2.7.4.8). Catalysed by guanylate kinase: CC1G_13164.
* dZDP => dZTP. dZDP + ATP <=> dZTP + ADP (R12853, EC 2.7.4.6). Catalysed by nucleoside-diphosphate kinase: CC1G_03855.
* Deoxyguanosine <=> Guanine. Deoxyguanosine + Orthophosphate <=> Guanine + 2-Deoxy-D-ribose 1-phosphate (R01969, EC 2.4.2.1). Catalysed by purine-nucleoside phosphorylase: CC1G_09831.
* GTP => GDP. GTP + H2O <=> GDP + Orthophosphate (R00335, EC 3.6.1.5). Catalysed by Golgi apyrase: CC1G_01031.
* Guanosine 3'-diphosphate 5'-triphosphate <=> Guanosine 3',5'-bis(diphosphate). Guanosine 3'-diphosphate 5'-triphosphate + H2O <=> Guanosine 3',5'-bis(diphosphate) + Orthophosphate (R03409, EC 3.6.1.11). Catalysed by exopolyphosphatase: CC1G_12482.
* GTP => 3',5'-Cyclic GMP. GTP <=> 3',5'-Cyclic GMP + Diphosphate (R00434, EC 4.6.1.1). Catalysed by adenylate cyclase: CC1G_02340.
* P1,P3-Bis(5'-adenosyl) triphosphate => ADP. P1,P3-Bis(5'-adenosyl) triphosphate + H2O <=> ADP + AMP (R00187, EC 3.6.1.29). Catalysed by bis(5'-adenosyl)-triphosphatase: CC1G_01223.
* ITP => IDP. ITP + H2O <=> IDP + Orthophosphate (R00719, EC 3.6.1.5). Catalysed by Golgi apyrase: CC1G_01031.
* IDP <=> ITP. ATP + IDP <=> ADP + ITP (R00722, EC 2.7.4.6). Catalysed by nucleoside-diphosphate kinase: CC1G_03855.
* ITP => IMP. ITP + H2O <=> IMP + Diphosphate (R00720, EC 3.6.1.66). Catalysed by XTP/dITP diphosphohydrolase: CC1G_08181.
* IDP => IMP. IDP + H2O <=> IMP + Orthophosphate (R00961, EC 3.6.1.5). Catalysed by Golgi apyrase: CC1G_01031.
* ADP-ribose => D-Ribose 5-phosphate. ADP-ribose + H2O <=> AMP + D-Ribose 5-phosphate (R01054, EC 3.6.1.13, 3.6.1.-). Catalysed by ADP-ribose diphosphatase: CC1G_05203.
* alpha-D-Ribose 1-phosphate <=> D-Ribose 5-phosphate (R01057, EC 5.4.2.2). Catalysed by phosphoglucomutase: CC1G_00866, CC1G_05188.
* XTP => Xanthosine 5'-phosphate. XTP + H2O <=> Xanthosine 5'-phosphate + Diphosphate (R02720, EC 3.6.1.66). Catalysed by XTP/dITP diphosphohydrolase: CC1G_08181.
* dIDP <=> dITP. ATP + dIDP <=> ADP + dITP (R03530, EC 2.7.4.6). Catalysed by nucleoside-diphosphate kinase: CC1G_03855.
* dITP => 2'-Deoxyinosine 5'-phosphate. dITP + H2O <=> 2'-Deoxyinosine 5'-phosphate + Diphosphate (R03531, EC 3.6.1.66). Catalysed by XTP/dITP diphosphohydrolase: CC1G_08181.
* Sulfate => Adenylyl sulfate. ATP + Sulfate <=> Diphosphate + Adenylyl sulfate (R00529, EC 2.7.7.4). Catalysed by sulfate adenylyltransferase: CC1G_04537.
* Adenylyl sulfate => 3'-Phosphoadenylyl sulfate. ATP + Adenylyl sulfate <=> ADP + 3'-Phosphoadenylyl sulfate (R00509, EC 2.7.1.25). Catalysed by adenylylsulfate kinase: CC1G_11536.
* Adenylyl sulfate => P1,P4-Bis(5'-adenosyl)tetraphosphate. Adenylyl sulfate + ATP <=> Sulfate + P1,P4-Bis(5'-adenosyl)tetraphosphate (R01618, EC 2.7.7.53). Catalysed by sulfate adenylyltransferase (ADP) / ATP adenylyltransferase: CC1G_14183.

[Compounds on the reference map, across all species]
ATP; ADP; CO2; Ammonia; AMP; GDP; Glycine; DNA; GTP; RNA; Glyoxylate; 3'-Phosphoadenylyl sulfate; Adenosine 3',5'-bisphosphate; Sulfate; L-Glutamine; ITP; Urea; IDP; D-Ribose 5-phosphate; 5-Phospho-alpha-D-ribose 1-diphosphate; IMP; dATP; GMP; Adenine; Carbamoyl phosphate; dADP; Oxalate; Adenosine; Adenylyl sulfate; Guanine; Hypoxanthine; dGTP; HCO3-; Inosine; ADP-ribose; Deoxyguanosine; dAMP; dGDP; dGMP; Urate; Xanthine; Guanosine; Allantoate; Deoxyadenosine; 3',5'-Cyclic AMP; (S)-Ureidoglycolate; alpha-D-Ribose 1-phosphate; Xanthosine 5'-phosphate; XTP; Oxalureate; 3',5'-Cyclic GMP; Guanosine 3',5'-bis(diphosphate); P1,P4-Bis(5'-adenosyl)tetraphosphate; P1,P4-Bis(5'-guanosyl) tetraphosphate; dIDP; dITP; 3'-AMP; Oxamate; Xanthosine; (S)-Ureidoglycine; (R)(-)-Allantoin; (S)-Allantoin; 2',3'-Cyclic AMP; N-Formiminoglycine; 5-Phosphoribosylamine; Aminoimidazole ribotide; Adenosine tetraphosphate; Inosine 5'-tetraphosphate; N6-(1,2-Dicarboxyethyl)-AMP; 5'-Phosphoribosylglycinamide; 5-Amino-4-imidazolecarboxyamide; 5'-Phosphoribosyl-N-formylglycinamide; P1,P4-Bis(5'-xanthosyl) tetraphosphate; Guanosine 3'-diphosphate 5'-triphosphate; 2-(Formamido)-N1-(5'-phosphoribosyl)acetamidine; 1-(5'-Phosphoribosyl)-5-amino-4-imidazolecarboxamide; 1-(5'-Phosphoribosyl)-5-formamido-4-imidazolecarboxamide; 1-(5-Phospho-D-ribosyl)-5-amino-4-imidazolecarboxylate; 1-(5'-Phosphoribosyl)-5-amino-4-(N-succinocarboxamide)-imidazole; 5-Aminoimidazole; Deoxyinosine; Urate-3-ribonucleoside; 5-Ureido-4-imidazole carboxylate; 5-Amino-4-imidazole carboxylate; Acetyl adenylate; Guanosine 3'-phosphate; 2',3'-Cyclic GMP; Imidazolone; 2'-Deoxyinosine 5'-phosphate; P1,P3-Bis(5'-adenosyl) triphosphate; 5'-Benzoylphosphoadenosine; 5'-Butyrylphosphoinosine; 5-Hydroxyisourate; 5-Hydroxy-2-oxo-4-ureido-2,5-dihydro-1H-imidazole-5-carboxylate; 5-Carboxyamino-1-(5-phospho-D-ribosyl)imidazole; N6-Succino-2-amino-2'-deoxyadenylate; dZMP; dZDP; dZTP; 8-Hydroxyadenine; 2,8-Dihydroxyadenine

[Modules complete in this genome]
* De novo purine biosynthesis, PRPP + glutamine => IMP (M00048)
* Adenine ribonucleotide biosynthesis, IMP => ADP,ATP (M00049)
* Guanine ribonucleotide biosynthesis, IMP => GDP,GTP (M00050)
* Deoxyribonucleotide biosynthesis, ADP/GDP/CDP/UDP => dATP/dGTP/dCTP/dUTP (M00053)
* PRPP biosynthesis, ribose-5P => PRPP (M00005)

[Related pathways]
* Pentose phosphate pathway; Arginine biosynthesis; Alanine, aspartate and glutamate metabolism; Glycine, serine and threonine metabolism; Histidine metabolism; Glyoxylate and dicarboxylate metabolism; Thiamine metabolism; Riboflavin metabolism; Folate biosynthesis
